Organism: Oryza sativa Kitaake
Source: MapMan bin assignment (PLAZA 5.0)

Genes assigned to this bin (1):
- OsKitaake01g316900

MapMan bin: DNA damage response > base excision repair (BER) > DNA phosphatase (ZDP)
Identifier: 14.5.6
Parent bin: DNA damage response > base excision repair (BER)
